One subsystem of EMBL GEMs Leptospira kirschneri serovar Cynopteri str 3522 CT, a genome-scale metabolic model of Leptospira kirschneri serovar Cynopteri str 3522 CT: 10 reactions and 9 genes.
The model file names no subsystems; reactions are grouped by the subsystem or pathway that their identifiers have in BiGG, VMH, KEGG or MetaCyc, so a group may be only a fragment of its pathway.

- N-Acetyl-D-mannosamine + H2O + Phosphoenolpyruvate => N-Acetylneuraminate + Phosphate in the cytosol. N-Acetylneuraminate pyruvate-lyase (EC 2.5.1.56), encoded by WP_004754396.1.
- H2O + Two linked disacharide pentapeptide and tripeptide murein units (uncrosslinked, middle of chain) => D-Alanine + Two linked disacharide tetrapeptide and tripeptide murein units (uncrosslinked, middle of chain) in the periplasm. Murein D,D-carboxypeptidase (murein5p3p) (periplasm) (EC 3.4.16.4), no gene assigned.
- 2 Undecaprenyl-diphospho-N-acetylmuramoyl-(N-acetylglucosamine)-L-ala-D-glu-meso-2,6-diaminopimeloyl-D-ala-D-ala [cytosol] => 2 H+ [cytosol] + 2 Undecaprenyl diphosphate [cytosol] + Two linked disacharide pentapeptide murein units (uncrosslinked, middle of chain) [periplasm]. Murein polymerizing transglycosylase, encoded by WP_004754491.1 or WP_004755633.1 or WP_004758176.1 or WP_004762910.1 or WP_016560513.1 or WP_016560544.1 or (WP_004755633.1 and WP_004758375.1) or (WP_004758375.1 and WP_016560513.1).
- Two linked disacharide pentapeptide murein units (uncrosslinked, middle of chain) => D-Alanine + Two disacharide linked murein units, pentapeptide crosslinked tetrapeptide (A2pm->D-ala) (middle of chain) in the periplasm. Murein crosslinking transpeptidase 1A:(A2pm->D-ala) (periplasm), encoded by WP_004750619.1 or WP_004755633.1 or WP_016560544.1.
- H2O + Two disacharide linked murein units, pentapeptide crosslinked tetrapeptide (A2pm->D-ala) (middle of chain) => D-Alanine + Two disacharide linked murein units, tetrapeptide corsslinked tetrapeptide (A2pm->D-ala) (middle of chain) in the periplasm. Murein D,D-carboxypeptidase (murein5px4p) (periplasm) (EC 3.4.16.4), no gene assigned.
- Two linked disacharide pentapeptide murein units (uncrosslinked, middle of chain) => D-Alanyl-D-alanine + Two disacharide linked murein units, pentapeptide corsslinked tripeptide (A2pm->A2pm) (middle of chain) in the periplasm. Murein crosslinking transpeptidase 1B:(A2pm->A2pm) (periplasm), encoded by WP_004750619.1 or WP_004755633.1 or WP_016560544.1.
- H2O + Two disacharide linked murein units, pentapeptide corsslinked tripeptide (A2pm->A2pm) (middle of chain) => D-Alanyl-D-alanine + Two disacharide linked murein units, tripeptide crosslinked tripeptide (A2pm->A2pm) (middle of chain) in the periplasm. Murein L,D-carboxypeptidase (murein5px3p) (periplasm) (EC 3.4.17.13), no gene assigned.
- Undecaprenyl-diphospho-N-acetylmuramoyl-(N-acetylglucosamine)-L-ala-D-glu-meso-2,6-diaminopimeloyl-D-ala-D-ala [cytosol] + Two linked disacharide pentapeptide murein units (uncrosslinked, middle of chain) [periplasm] => H+ [cytosol] + Undecaprenyl diphosphate [cytosol] + Three linked disacharide pentapeptide murein units (uncrosslinked, middle of chain) [periplasm]. Murein polymerizing transglycosylase 2 (three linked units), encoded by WP_004755633.1 or WP_016560513.1 or WP_016560544.1 or (WP_004755633.1 and WP_004758375.1) or (WP_004758375.1 and WP_016560513.1).
- Three linked disacharide pentapeptide murein units (uncrosslinked, middle of chain) => 2 D-Alanine + Three disacharide linked murein units (pentapeptide crosslinked tetrapeptide (A2pm->D-ala) tetrapeptide corsslinked tetrapeptide (A2pm->D-ala)) (middle of chain) in the periplasm. Murein crosslinking transpeptidase 1A:(A2pm->D-ala) (periplasm), encoded by WP_004750619.1 or WP_004755633.1 or WP_016560544.1.
- H2O + Three disacharide linked murein units (pentapeptide crosslinked tetrapeptide (A2pm->D-ala) tetrapeptide corsslinked tetrapeptide (A2pm->D-ala)) (middle of chain) => D-Alanine + Three disacharide linked murein units (tetrapeptide crosslinked tetrapeptide (A2pm->D-ala) & tetrapeptide corsslinked tetrapeptide (A2pm->D-ala)) (middle of chain) in the periplasm. Murein D,D-carboxypeptidase (murein5px4px4p) (periplasm) (EC 3.4.16.4), no gene assigned.

Genes: WP_004754396.1, WP_004750619.1, WP_004755633.1, WP_016560544.1, WP_004754491.1, WP_004758176.1, WP_004762910.1, WP_016560513.1, WP_004758375.1

Subsystem: Murein Biosynthesis